676715014 targets
Sisymbrium irio, PlantRegMap

Method: promoter motif matches that lie in conserved elements or pass the FunTFBS conservation filter

Targets with a functional binding site (FunTFBS) (45):
676762920, 676762600, 676792616, 676751320, 676763636, 676765908, 676737988, 676727970, 676718958, 676774438, 676776480, 676710396, 676758498, 676786608, 676741350, 676717430, 676737390, 676736816, 676766402, 676791676, 676761440, 676727972, 676789636, 676789414, 676782404,
676794612, 676729846, 676749302, 676720748, 676729162, 676747734, 676726898, 676746528, 676753842, 676714922, 676785206, 676733134, 676783502, 676772176, 676731738, 676782564, 676755864, 676748950, 676782870, 676791012

Targets with a motif in a conserved element (188):
676742224, 676745972, 676735412, 676727246, 676735668, 676722448, 676709774, 676784604, 676745956, 676709834, 676753864, 676732490, 676744116, 676791092, 676738286, 676716954, 676709632, 676727348, 676771032, 676737466, 676779894, 676712724, 676743482, 676749820, 676749694,
676752074, 676792732, 676724516, 676780758, 676773916, 676791094, 676781974, 676725500, 676729432, 676715358, 676791090, 676720934, 676783658, 676726526, 676753268, 676746042, 676755756, 676765788, 676762718, 676722982, 676759078, 676740112, 676748378, 676709780, 676759630,
676773120, 676747540, 676766308, 676708444, 676773204, 676772778, 676719364, 676721994, 676725350, 676768766, 676774358, 676753560, 676794052, 676728578, 676787678, 676759086, 676740436, 676743380, 676752072, 676792930, 676784636, 676725058, 676782340, 676793000, 676720656,
676739532, 676719512, 676784614, 676721052, 676717752, 676758488, 676753718, 676773140, 676717790, 676721914, 676733570, 676776104, 676789576, 676739310, 676760164, 676727242, 676784362, 676708374, 676714976, 676780182, 676731118, 676759076, 676743586, 676752064, 676752016,
676742858, 676749164, 676726548, 676743426, 676772200, 676746510, 676715402, 676735514, 676750610, 676742920, 676713666, 676729964, 676746062, 676720878, 676716486, 676738464, 676714638, 676748380, 676726524, 676727372, 676752666, 676726318, 676755542, 676764260, 676708042,
676738214, 676765810, 676772204, 676726198, 676710942, 676709634, 676722222, 676740586, 676770072, 676727130, 676730454, 676781446, 676778376, 676760892, 676779332, 676781780, 676781778, 676752664, 676791086, 676760370, 676774528, 676773090, 676715360, 676780180, 676752860,
676776832, 676784544, 676728066, 676753270, 676716550, 676780416, 676744690, 676733262, 676745622, 676779344, 676792720, 676776130, 676767868, 676758924, 676753758, 676762790, 676740584, 676775124, 676731298, 676764398, 676738240, 676757040, 676793516, 676730442, 676726690,
676766192, 676749246, 676773962, 676751982, 676730932, 676762596, 676756716, 676778176, 676728638, 676749170, 676760650, 676719196, 676750734
